Vitamin B6 metabolism in Faecalitalea cylindroides ATCC 27803
Subsystem of AGORA2 Faecalitalea cylindroides ATCC 27803, a genome-scale metabolic model of Faecalitalea cylindroides ATCC 27803, version 2.01. It holds 5 reactions and 3 genes.

1. O-Phospho-4-hydroxy-L-threonine:2-oxoglutarate aminotransferase (OHPBAT), EC 2.6.1.52
   L-glutamate + 2-Oxo-3-hydroxy-4-phosphobutanoate <-> 2-Oxoglutarate + O-Phospho-4-hydroxy-L-threonine  (cytosol)
   Genes: HMPREF0367_RS03355

2. 4-Hydroxy-L-threonine synthase (4HTHRS), EC 4.2.3.1
   H2O + O-Phospho-4-hydroxy-L-threonine -> 4-Hydroxy-L-threonine + phosphate  (cytosol)
   Genes: HMPREF0367_RS07610

3. Pyridoxamine Kinase (PYDAMK), EC 2.7.1.35
   ATP + Pyridoxamine -> ADP + H+ + Pyridoxamine 5-phosphate  (cytosol)
   Genes: HMPREF0367_RS03905

4. Pyridoxal Kinase (PYDXK), EC 2.7.1.35
   ATP + Pyridoxal -> ADP + H+ + Pyridoxal 5-phosphate  (cytosol)
   Genes: HMPREF0367_RS03905

5. Pyridoxine Kinase (PYDXNK), EC 2.7.1.35
   ATP + Pyridoxine -> ADP + H+ + Pyridoxine 5-phosphate  (cytosol)
   Genes: HMPREF0367_RS03905

Genes: HMPREF0367_RS07610, HMPREF0367_RS03355, HMPREF0367_RS03905